Chlorocyclohexane and chlorobenzene degradation - Acinetobacter variabilis
KEGG pathway avb00361
Organism: Acinetobacter variabilis (Prokaryotes > Bacteria > other Gammaproteobacteria > Acinetobacter)
Derived from the reference map by orthology, which does not show that the pathway is active here.
Class: Metabolism > Xenobiotics biodegradation and metabolism

[Reactions]
- 4-Chlorocatechol => 3-Chloro-cis,cis-muconate. 4-Chlorocatechol + Oxygen <=> 3-Chloro-cis,cis-muconate (R04258, EC 1.13.11.1). Catalysed by catechol 1,2-dioxygenase: catA_1 (RYU24_15380).
- 3-Chloro-cis,cis-muconate => Protoanemonin. 3-Chloro-cis,cis-muconate <=> Protoanemonin + Hydrochloric acid + CO2 (R05390, EC 5.5.1.1). Catalysed by muconate cycloisomerase: catB (RYU24_15400).
- Tetrachlorocatechol => Tetrachloro-cis,cis-muconate. Tetrachlorocatechol + Oxygen <=> Tetrachloro-cis,cis-muconate (R09134, EC 1.13.11.1). Catalysed by catechol 1,2-dioxygenase: catA_1.
